Nucleotide-sugar metabolism in Fundicoccus ignavus

Class: Carbohydrate metabolism. Proteins placed by automatic annotation (unreviewed entries).

Member: UTP--glucose-1-phosphate uridylyltransferase (EC 2.7.7.9). Genes: galU (GIY09_07805, A0A6I2GMN5)
  alpha-D-glucose 1-phosphate + UTP + H(+) = UDP-alpha-D-glucose + diphosphate [RHEA:19889]
